Chromatin organisation > post-translational histone modification > histone acetylation > NuA4 histone acetyltransferase complex > helicase component RVB
Setaria italica, MapMan bin assignment (PLAZA 5.0)

Identifier: 12.3.1.1.4
Parent bin: Chromatin organisation > post-translational histone modification > histone acetylation > NuA4 histone acetyltransferase complex

Genes assigned to this bin (3):
- Seita.2G232700
- Seita.2G368300
- Seita.5G374000
